MapMan bin: Cell cycle organisation > mitosis and meiosis > meiotic recombination > meiotic double strand break initiation > accessory protein (DFO)
Species: Eucalyptus grandis
Database: MapMan bin assignment (PLAZA 5.0)
Identifier: 13.3.5.2.5
Parent bin: Cell cycle organisation > mitosis and meiosis > meiotic recombination > meiotic double strand break initiation

Genes assigned to this bin (1):
- LOC104434106 (protein DOUBLE-STRAND BREAK FORMATION)
